Organism: Parapedobacter indicus. Proteins placed by automatic annotation (unreviewed entries).

Other members. Genes: lspA (SAMN05444682_10872, A0A1I3PJW0)

Pathway: lipoprotein biosynthesis (signal peptide cleavage) (protein modification) in Parapedobacter indicus.
